NADH repair (eukaryotes)

Organism: Zea mays
Source: CornCyc table of 20230103 (computationally predicted pathway/genome database)

Steps:
1. NADH + H2O => (R)-NADHX (RXN-12754; spontaneous)
2. (R)-NADHX => (S)-NADHX (EC 5.1.99.6; RXN-12752)
   enzyme: NADHX epimerase, encoded by Zm00001eb027880
3. NADH + H2O => (S)-NADHX (RXN-12753; spontaneous)
4. ATP + (S)-NADHX => H+ + phosphate + NADH + ADP (EC 4.2.1.93; 4.2.1.93-RXN)
   enzyme: ATP-dependent NADH-hydrate dehydratase, encoded by Zm00001eb168810
   follows step 2

Genes (2): Zm00001eb027880, Zm00001eb168810

Identifier: PWY-6938
Pathway class: Generation of Precursor Metabolites and Energy
Evidence in the reference record: computational

Summary (from the reference record of this pathway):
Studies in the 1950's have shown that glyceraldehyde 3-phosphate dehydrogenase slowly catalyzes the formation of a hydrated form of NADH, called NADHX, from NADH [PMID 13174589]. The equilibrium of this hydration reaction is in favor (100/1) of the hydrated form [PMID 3061454], making the reaction virtually irreversible. In addition, NADHX can be formed spontaneously from NADH under slightly acidic conditions.

NADHX and NADPHX are inhibitors of several dehydrogenases [PMID 9851831] and it is thus important to eliminate them. This is achieved by the enzyme ATP-dependent NAD(P)H-hydrate dehydratase which has been originally described from yeast [Meinhart56]. Upon identification of the yeast enzyme it was found that homologs are found in the overwhelming majority of eukaryotes and prokaryotes. The human and yeast enzymes also accept (S)-NADPHX, with higher maximal activity [PMID 21994945].

Since both (R)-NADHX and (S)-NADHX are formed, but ATP-dependent NAD(P)H-hydrate dehydratase can only accept the S-form, the R form needs to be epimerized to the S-form before it can converted back to NADH. This is achieved by the enzyme NADHX epimerase [PMID 21994945].

While the two enzymes are encoded by two different genes in yeast and humans, in Escherichia coli a single bifunctional protein (encoded by the YjeF gene) is responsible for catalyzing both reactions. However, that protein differs from the eukaryotic proteins by using ADP rather than ATP to drive the dehydration reaction [PMID 21994945].
